Organism: Fimbriiglobus ruber. Proteins placed by automatic annotation (unreviewed entries).

Sub-pathway: D-ribose 5-phosphate from D-ribulose 5-phosphate (non-oxidative stage)
Step 1 of 1: ribose-5-phosphate isomerase (EC 5.3.1.6). Genes: rpiA (FRUB_05193, A0A225DKU2)
  aldehydo-D-ribose 5-phosphate = D-ribulose 5-phosphate [RHEA:14657]

Sub-pathway: D-glyceraldehyde 3-phosphate and beta-D-fructose 6-phosphate from D-ribose 5-phosphate and D-xylulose 5-phosphate (non-oxidative stage)
Step 2 of 3: transaldolase (EC 2.2.1.2). Genes: tal (FRUB_04806, A0A225DMQ7)
  D-sedoheptulose 7-phosphate + D-glyceraldehyde 3-phosphate = D-erythrose 4-phosphate + beta-D-fructose 6-phosphate [RHEA:17053]

Sub-pathway: D-ribulose 5-phosphate from D-glucose 6-phosphate (oxidative stage)
Step 1 of 3: glucose-6-phosphate dehydrogenase (NADP(+)) (EC 1.1.1.49); glucose-6-phosphate dehydrogenase [NAD(P)(+)] (EC 1.1.1.363). Genes: zwf (FRUB_09244, A0A225D503), zwf (FRUB_08161, A0A225DAM5), zwf (FRUB_00446, A0A225EEN8)
  D-glucose 6-phosphate + NADP(+) = 6-phospho-D-glucono-1,5-lactone + NADPH + H(+) [RHEA:15841]
Step 3 of 3: phosphogluconate dehydrogenase (NADP(+)-dependent, decarboxylating) (EC 1.1.1.44). Genes: FRUB_00341 (A0A225DZB1)
  6-phospho-D-gluconate + NADP(+) = D-ribulose 5-phosphate + CO2 + NADPH [RHEA:10116]

Pathway: pentose phosphate pathway (carbohydrate degradation) in Fimbriiglobus ruber.
